STAT5A: predicted functional interactions
Reactome functional interaction network. Organism: Homo sapiens.

- STAT5A has a predicted functional interaction (classifier score) with ABL1 (0.96), BTK (0.89), CBL (0.89), CRK (0.88), CRKL (0.88), HDAC1 (0.94), INSR (0.91), PTPN6 (0.91), SHC1 (0.89), STAT1 (0.92), STAT5B (0.97), STAT6 (0.88).